One subsystem of EMBL GEMs Marinomonas mediterranea MMB 1, a genome-scale metabolic model of Marinomonas mediterranea MMB 1: 10 reactions and 14 genes.
The model file names no subsystems; reactions are grouped by the subsystem or pathway that their identifiers have in BiGG, VMH, KEGG or MetaCyc, so a group may be only a fragment of its pathway.

1. Acetate kinase, EC 2.7.2.15
   Acetate + ATP <-> Acetyl phosphate + ADP  (cytosol)
   Genes: WP_013661191.1

2. Phosphotransacetylase, EC 2.3.1.8
   Acetyl-CoA + Phosphate <-> Acetyl phosphate + Coenzyme A  (cytosol)
   Genes: WP_013661190.1

3. Acetyl-CoA synthetase, EC 6.2.1.1
   Acetate + ATP + Coenzyme A -> Acetyl-CoA + AMP + Diphosphate  (cytosol)
   Genes: WP_013662239.1

4. Aldose reductase (acetol)
   Acetol + H+ + Nicotinamide adenine dinucleotide phosphate - reduced -> (S)-Propane-1,2-diol + Nicotinamide adenine dinucleotide phosphate  (cytosol)

5. (S)-Malate:(acceptor) oxidoreductase, EC 1.1.5.4
   Flavin adenine dinucleotide oxidized + L-Malate -> Flavin adenine dinucleotide reduced + Oxaloacetate  (cytosol)
   Genes: WP_013659841.1

6. Oxaloacetate decarboxylase, EC 4.1.1.3
   H+ + Oxaloacetate -> CO2 + Pyruvate  (cytosol)
   Genes: WP_013660222.1 or (WP_013659942.1 and WP_013659943.1 and WP_013659944.1)

7. D-lactate dehydrogenase, EC 1.1.1.28
   D-Lactate + Nicotinamide adenine dinucleotide <-> H+ + Nicotinamide adenine dinucleotide - reduced + Pyruvate  (cytosol)
   Genes: WP_013662111.1 or WP_013663082.1

8. D-Lactaldehyde NAD+ oxidoreductase (glutathione-formylating)
   Reduced glutathione + D-Lactaldehyde + Nicotinamide adenine dinucleotide <-> H+ + (R)-S-Lactoylglutathione + Nicotinamide adenine dinucleotide - reduced  (cytosol)
   Genes: WP_013662514.1

9. Alcohol dehydrogenase  reverse rxn  acetaldehyde   ethanol, EC 1.1.1.71
   Acetaldehyde + H+ + Nicotinamide adenine dinucleotide - reduced -> Ethanol + Nicotinamide adenine dinucleotide  (cytosol)
   Genes: WP_013660378.1 or WP_013662580.1

10. Alcohol dehydrogenase (ethanol), EC 1.1.1.71
   Ethanol + Nicotinamide adenine dinucleotide <-> Acetaldehyde + H+ + Nicotinamide adenine dinucleotide - reduced  (cytosol)
   Genes: WP_013660378.1 or WP_013661498.1 or WP_013662514.1 or WP_013662580.1

Subsystem: Pyruvate metabolism